A KEGG organism pathway
Organism: Candidatus Contubernalis alkaliaceticus (Prokaryotes > Bacteria > other Bacillota > Contubernalis)
Derived from the reference map by orthology, which does not show that the pathway is active here.

Interactions and regulation (reference wiring, genes placed by orthology)
- Key: -> activation, -| inhibition, => induced expression, =| repressed expression, --- binding, -+- dissociation, ..> indirect effect, -/- lost interaction, ... state change.
- HUE98_17340 [spo0F] -> spo0A (phosphorylation)

Genes
- hfq (HUE98_07180): RNA chaperone Hfq [K03666]
- trpE (HUE98_11160): anthranilate synthase component I [K01657; EC 4.1.3.27]
- HUE98_11155: aminodeoxychorismate/anthranilate synthase component II [K01658; EC 4.1.3.27]
- ribD (HUE98_12140): bifunctional diaminohydroxyphosphoribosylaminopyrimidine deaminase/5-amino-6-(5-phosphoribosylamino)uracil reductase RibD [K11752; EC 3.5.4.26, 1.1.1.193]
- HUE98_00615: DMT family transporter [K09936]
- HUE98_11010: accessory gene regulator B family protein [K07813]
- HUE98_03400: ABC transporter ATP-binding protein [K15583]
- HUE98_13415: ABC transporter ATP-binding protein [K10823]
- HUE98_03380: ABC transporter substrate-binding protein [K02035]
- HUE98_05560: hypothetical protein [K02035]
- HUE98_13435: ABC transporter substrate-binding protein [K02035]
- HUE98_13560: hypothetical protein [K02035]
- HUE98_13610: diguanylate phosphodiesterase [K02035]
- HUE98_13680: ABC transporter substrate-binding protein [K02035]
- HUE98_14010: diguanylate phosphodiesterase [K02035]
- HUE98_14025: diguanylate phosphodiesterase [K02035]
- HUE98_03385: ABC transporter permease [K02033]
- HUE98_05565: ABC transporter permease [K02033]
- HUE98_13430: ABC transporter permease [K02033]
- HUE98_13605: ABC transporter permease [K02033]
- HUE98_14005: ABC transporter permease [K02033]
- HUE98_03390: ABC transporter permease [K02034]
- HUE98_05570: ABC transporter permease [K02034]
- HUE98_13425: ABC transporter permease subunit [K02034]
- HUE98_13600: ABC transporter permease [K02034]
- HUE98_14000: ABC transporter permease [K02034]
- HUE98_05575: ABC transporter ATP-binding protein [K02031]
- HUE98_13420: ABC transporter ATP-binding protein [K02031]
- HUE98_13595: ABC transporter ATP-binding protein [K02031]
- HUE98_13995: ABC transporter ATP-binding protein [K02031]
- HUE98_03405: ATP-binding cassette domain-containing protein [K02032]
- HUE98_05580: ATP-binding cassette domain-containing protein [K02032]
- HUE98_17565: YidC/Oxa1 family membrane protein insertase [K03217]
- HUE98_12355: polyprenyl synthetase family protein [K02251]
- secE (HUE98_15330): preprotein translocase subunit SecE [K03073]
- secG (HUE98_01050): preprotein translocase subunit SecG [K03075]
- secY (HUE98_01985): preprotein translocase subunit SecY [K03076]
- yajC (HUE98_11210): preprotein translocase subunit YajC [K03210]
- secA (HUE98_00920): preprotein translocase subunit SecA [K03070; EC 7.4.2.8]
- ftsY (HUE98_11965): signal recognition particle-docking protein FtsY [K03110]
- ffh (HUE98_11950): signal recognition particle protein [K03106; EC 3.6.5.4]
- HUE98_00870: response regulator transcription factor [K07692]
- HUE98_17340: response regulator [K02490]
- spo0A (HUE98_10760): sporulation transcription factor Spo0A [K07699]
- HUE98_16190: hypothetical protein [K01114; EC 3.1.4.3]

This pathway is Quorum sensing - Candidatus Contubernalis alkaliaceticus.
KEGG pathway calk02024
Class: Cellular Processes > Cellular community - prokaryotes

Quorum sensing (QS) is a regulatory system that allows bacteria to share information about cell density and adjust gene expression accordingly. All QS bacteria produce and release chemical signal molecules called autoinducers (AIs) that increase in concentration as a function of cell density. The most commonly studied AIs belong to one of the following three categories: acylated homoserine lactones, also referred to as AI-1, used by Gram-negative bacteria; peptide signals, used by Gram-positive bacteria; and AI-2, used by both Gram-negative and Gram-positive bacteria. QS can be divided into at least 4 steps: production of AIs by the bacterial cell; release of AIs, either actively or passively, into the surrounding environment; recognition of AIs by specific receptors; and leading to changes in gene regulation once they exceed a threshold concentration. The processes controlled by QS include virulence, competence, conjugation, antibiotic production, motility, sporulation, and biofilm formation.
